Hydrogen sulfide biosynthesis in Persicimonas caeni

Class: Sulfur metabolism. Proteins placed by automatic annotation (unreviewed entries).

Sub-pathway: sulfite from sulfate
Step 1 of 3: sulfate adenylyltransferase (EC 2.7.7.4); adenylyl-sulfate kinase (EC 2.7.1.25). Genes: cysC (FIV42_13360, A0A4Y6PTX7)
  sulfate + ATP + H(+) = adenosine 5'-phosphosulfate + diphosphate [RHEA:18133]
  adenosine 5'-phosphosulfate + ATP = 3'-phosphoadenylyl sulfate + ADP + H(+) [RHEA:24152]
